L-leucine degradation in Fusarium euwallaceae

Class: Amino-acid degradation. Proteins placed by automatic annotation (unreviewed entries).

Sub-pathway: (S)-3-hydroxy-3-methylglutaryl-CoA from 3-isovaleryl-CoA
Step 2 of 3: methylcrotonoyl-CoA carboxylase (EC 6.4.1.4). Genes: BHE90_008527 (A0A430LMQ2), BHE90_000805 (A0A430M9T8), BHE90_000632 (A0A430MAE0)
  3-methylbut-2-enoyl-CoA + hydrogencarbonate + ATP = 3-methyl-(2E)-glutaconyl-CoA + ADP + phosphate + H(+) [RHEA:13589]
